Organism: Ruthenibacterium lactatiformans. Proteins placed by automatic annotation (unreviewed entries).

Sub-pathway: UDP from UMP (UMPK route)
Step 1 of 1: UMP kinase (EC 2.7.4.22). Genes: pyrH (TQ39_13600, A0A0D8J0D9)
  UMP + ATP = UDP + ADP [RHEA:24400]

Sub-pathway: CTP from UDP
Step 2 of 2: CTP synthase (glutamine hydrolyzing) (EC 6.3.4.2). Genes: pyrG (TQ39_03450, A0A0D8J1P5)
  UTP + L-glutamine + ATP + H2O = CTP + L-glutamate + ADP + phosphate + 2 H(+) [RHEA:26426]
  UTP + NH4(+) + ATP = CTP + ADP + phosphate + 2 H(+) [RHEA:16597]
  L-glutamine + H2O = L-glutamate + NH4(+) [RHEA:15889]

Pathway: CTP biosynthesis via de novo pathway (pyrimidine metabolism) in Ruthenibacterium lactatiformans.
